# RNA biosynthesis > RNA polymerase II-dependent transcription > transcription termination > helicase (SEN1)

Organism: Zea mays
Source: MapMan bin assignment (MapMan store resource 537)

Genes assigned to this bin (1):
- LOC103632948 (helicase SEN1)

Identifier: 15.3.6.1
Parent bin: RNA biosynthesis > RNA polymerase II-dependent transcription > transcription termination
